Propanoate degradation in Geoalkalibacter ferrihydriticus DSM 17813

Class: Organic acid metabolism. Proteins placed by automatic annotation (unreviewed entries).

Member: aconitate hydratase (EC 4.2.1.3); 2-methylisocitrate dehydratase (EC 4.2.1.99). Genes: GFER_07580 (A0A0C2EE97)
  citrate = D-threo-isocitrate [RHEA:10336]
  (2S,3R)-3-hydroxybutane-1,2,3-tricarboxylate = 2-methyl-cis-aconitate + H2O [RHEA:17941]
